L-proline biosynthesis in Ramlibacter agri

Class: Amino-acid biosynthesis. Proteins placed by automatic annotation (unreviewed entries).

Sub-pathway: L-glutamate 5-semialdehyde from L-glutamate
Step 1 of 2: glutamate 5-kinase (EC 2.7.2.11). Genes: proB (HHL11_29860, A0A848HCW9)
  L-glutamate + ATP = L-glutamyl 5-phosphate + ADP [RHEA:14877]
Step 2 of 2: glutamate-5-semialdehyde dehydrogenase (EC 1.2.1.41). Genes: proA (HHL11_00300, A0A848GVM1)
  L-glutamate 5-semialdehyde + phosphate + NADP(+) = L-glutamyl 5-phosphate + NADPH + H(+) [RHEA:19541]

Sub-pathway: L-proline from L-glutamate 5-semialdehyde
Step 1 of 1: pyrroline-5-carboxylate reductase (EC 1.5.1.2). Genes: proC (HHL11_03730, A0A848GZX8)
  L-proline + NADP(+) = (S)-1-pyrroline-5-carboxylate + NADPH + 2 H(+) [RHEA:14109]
  L-proline + NAD(+) = (S)-1-pyrroline-5-carboxylate + NADH + 2 H(+) [RHEA:14105]

Not placed at a step:
Other members. Genes: rocD (HHL11_00325, A0A848GY15)
